# Insulin secretion - Equus przewalskii (Przewalski's horse)
KEGG pathway epz04911
Organism: Equus przewalskii (Przewalski's horse) (Eukaryotes > Animals > Mammals > Perissodactyla)
Derived from the reference map by orthology, which does not show that the pathway is active here.
Class: Organismal Systems > Endocrine system

Pancreatic beta cells are specialised endocrine cells that continuously sense the levels of blood sugar and other fuels and, in response, secrete insulin to maintain normal fuel homeostasis. Glucose-induced insulin secretion and its potentiation constitute the principal mechanism of insulin release. Glucose is transported by the glucose transporter (GLUT) into the pancreatic beta-cell. Metabolism of glucose generates ATP, which inhibits ATP-sensitive K+ channels and causes voltage-dependent Ca2+ influx. Elevation of [Ca2+]i triggers exocytotic release of insulin granules. Insulin secretion is further regulated by several hormones and neurotransmitters. Peptide hormones, such as glucagon-like peptide 1 (GLP-1), increase cAMP levels and thereby potentiate insulin secretion via the combined action of PKA and Epac2. Achetylcholine (ACh), a major parasympathetic neurotransmitter, binds to Gq-coupled receptors and activates phospholipase C- (PLC-), and the stimulatory effects involve activation of protein kinase C (PKC), which stimulates exocytosis. In addition, ACh mobilizes intracellular Ca2+ by activation of IP3 receptors.

## Interactions and regulation (reference wiring, genes placed by orthology)
  Key: -> activation, -| inhibition, => induced expression, =| repressed expression, --- binding, -+- dissociation, ..> indirect effect, -/- lost interaction, ... state change.
  ATP -| TRPM4; ABCC8
  Calcium cation -> CAMK2A group (CAMK2A, CAMK2G, CAMK2D, CAMK2B)
  GCG -> GLP1R
  GLP1R -> 103547036 [GNAS]/103565402 [GNAS]
  103547036 [GNAS]/103565402 [GNAS] -> ADCY1 group (ADCY1, ADCY2, ADCY3, ADCY4, ADCY5, ADCY6, ADCY7, ADCY8, ADCY9)
  ADCY1 group -> 3',5'-Cyclic AMP
  3',5'-Cyclic AMP -> PRKACB/PRKACA; RAPGEF4
  PRKACB/PRKACA -> CREB1 group (CREB1, ATF2, ATF4, CREB3L3, CREB3L4, CREB3, CREB3L2, CREB3L1, CREB5, ATF6B); CACNA1C group (CACNA1C, CACNA1D, CACNA1F, CACNA1S); PDX1; ITPR3
  PRKACB/PRKACA -| ABCC8
  PDX1 => INS
  CREB1 group => INS
  RAPGEF4 -> the complex of RIMS2 + PCLO; RYR2
  RAPGEF4 -| ABCC8
  the complex of RIMS2 + PCLO -> RAB3A
  GIP -> GPR119
  GPR119 -> 103547036 [GNAS]/103565402 [GNAS]
  ADCYAP1 -> ADCYAP1R1
  ADCYAP1R1 -> 103547036 [GNAS]/103565402 [GNAS]; GNAQ/GNA11
  GNAQ/GNA11 -> PLCB3 group (PLCB3, PLCB4, PLCB2, PLCB1)
  PLCB3 group -> D-myo-Inositol 1,4,5-trisphosphate; Diacylglycerol
  D-myo-Inositol 1,4,5-trisphosphate -> ITPR3
  Diacylglycerol -> PRKCA/PRKCB/PRKCG
  CCK -> CCKAR
  CCKAR -> GNAQ/GNA11
  Acetylcholine -> CHRM3
  CHRM3 -> GNAQ/GNA11
  Fatty acid -> FFAR1
  FFAR1 -> GNAQ/GNA11

## Genes
  KCNMB1 (103540740): potassium calcium-activated channel subfamily M regulatory beta subunit 1 [K04937]
  ATP1B4 (103540766): ATPase Na+/K+ transporting family member beta 4 [K01540]
  PLCB3 (103542193): phospholipase [K05858; EC 3.1.4.11]
  PRKCA (103542405): protein kinase C alpha type isoform X1 [K02677; EC 2.7.11.13]
  KCNN1 (103542504): small conductance calcium-activated potassium channel protein 1 isoform X1 [K04942]
  GNA11 (103543382): guanine nucleotide-binding protein subunit alpha-11-like [K04635]
  ATP1A3 (103543741): sodium/potassium-transporting ATPase subunit alpha-3 [K01539; EC 7.2.2.13]
  ABCC8 (103543801): ATP-binding cassette sub-family C member 8 isoform X1 [K05032]
  KCNU1 (103543900): potassium channel subfamily U member 1 [K05274]
  CACNA1F (103543955): calcium voltage-gated channel subunit alpha1 F [K04853]
  CREB3L3 (103545804): cyclic AMP-responsive element-binding protein 3-like protein 3 [K09048]
  KCNJ11 (103545814): ATP-sensitive inward rectifier potassium channel 11 [K05004]
  SLC2A2 (103546363): solute carrier family 2 member 2 [K07593]
  CCKAR (103546894): cholecystokinin [K04194]
  KCNN2 (103546976): potassium calcium-activated channel subfamily N member 2 [K04943]
  103547036: neuroendocrine secretory protein 55 [K04632]
  ATP1A1 (103547749): ATPase Na+/K+ transporting subunit alpha 1 [K01539; EC 7.2.2.13]
  ADCY3 (103547823): adenylate cyclase 3 [K08043; EC 4.6.1.1]
  FXYD2 (103548764): FXYD domain containing ion transport regulator 2 [K01538]
  CREB1 (103548908): cAMP responsive element binding protein 1 [K05870]
  CAMK2A (103549121): calcium/calmodulin dependent protein kinase II alpha [K04515; EC 2.7.11.17]
  CAMK2G (103549465): calcium/calmodulin dependent protein kinase II gamma [K04515; EC 2.7.11.17]
  CREB5 (103549491): cyclic AMP-responsive element-binding protein 5 isoform X11 [K09047]
  GLP1R (103549596): glucagon like peptide 1 receptor [K04581]
  CAMK2D (103549616): calcium/calmodulin dependent protein kinase II delta [K04515; EC 2.7.11.17]
  KCNMA1 (103550311): potassium calcium-activated channel subfamily M alpha 1 [K04936]
  ADCY1 (103550430): adenylate cyclase 1 [K08041; EC 4.6.1.1]
  KCNN4 (103550899): intermediate conductance calcium-activated potassium channel protein 4 isoform X1 [K04945]
  ATP1A4 (103551135): ATPase Na+/K+ transporting subunit alpha 4 [K01539; EC 7.2.2.13]
  ATP1A2 (103551139): ATPase Na+/K+ transporting subunit alpha 2 [K01539; EC 7.2.2.13]
  CHRM3 (103551192): cholinergic receptor muscarinic 3 [K04131]
  SNAP25 (103551776): synaptosomal-associated protein 25 isoform X1 [K18211]
  RIMS2 (103552452): regulating synaptic membrane exocytosis protein 2 isoform X41 [K15297]
  KCNMB2 (103552562): potassium calcium-activated channel subfamily M regulatory beta subunit 2 [K04938]
  KCNN3 (103552869): small conductance calcium-activated potassium channel protein 3 isoform X1 [K04944]
  ADCY9 (103553014): adenylate cyclase 9 [K08049; EC 4.6.1.1]
  TRPM4 (103553333): transient receptor potential cation channel subfamily M member 4 isoform X1 [K04979]
  GNAQ (103553450): G protein subunit alpha q [K04634]
  ATF2 (103553756): activating transcription factor 2 [K04450]
  RYR2 (103554178): ryanodine receptor 2 [K04962]
  GCG (103554419): glucagon [K05259]
  GCK (103554943): glucokinase [K12407; EC 2.7.1.2]
  CAMK2B (103554952): calcium/calmodulin dependent protein kinase II beta [K04515; EC 2.7.11.17]
  CREB3L4 (103555399): cAMP responsive element binding protein 3 like 4 [K09048]
  PRKCG (103556196): protein kinase [K19663; EC 2.7.11.13]
  ADCY7 (103556685): adenylate cyclase 7 [K08047; EC 4.6.1.1]
  ATP1B3 (103557126): ATPase Na+/K+ transporting subunit beta 3 [K01540]
  PRKACB (103557289): protein kinase cAMP-activated catalytic subunit beta [K04345; EC 2.7.11.11]
  KCNMB4 (103557406): potassium calcium-activated channel subfamily M regulatory beta subunit 4 [K04941]
  ATP1B2 (103557709): ATPase Na+/K+ transporting subunit beta 2 [K01540]
  PRKCB (103558165): protein kinase [K19662; EC 2.7.11.13]
  CCK (103558406): cholecystokinin [K05226]
  GIP (103559312): gastric inhibitory polypeptide [K05258]
  ADCYAP1R1 (103559362): ADCYAP receptor type I [K04587]
  RAPGEF4 (103559592): Rap guanine nucleotide exchange factor 4 [K04351]
  PLCB4 (103559733): phospholipase [K05858; EC 3.1.4.11]
  FFAR1 (103560024): free fatty acid receptor 1 [K04325]
  PCLO (103560151): protein piccolo isoform X1 [K16882]
  CREB3 (103560297): cAMP responsive element binding protein 3 [K09048]
  ATP1B1 (103560615): ATPase Na+/K+ transporting subunit beta 1 [K01540]
  CACNA1D (103560754): voltage-dependent L-type calcium channel subunit alpha-1D [K04851]
  ADCY4 (103561050): adenylate cyclase 4 [K08044; EC 4.6.1.1]
  RAB3A (103561549): ras-related protein Rab-3A [K07882]
  PLCB2 (103561633): phospholipase [K05858; EC 3.1.4.11]
  PDX1 (103562044): pancreas/duodenum homeobox protein 1 [K07594]
  PLCB1 (103562440): phospholipase [K05858; EC 3.1.4.11]
  ADCY2 (103562505): adenylate cyclase type 2-like [K08042; EC 4.6.1.1]
  ADCYAP1 (103563075): adenylate cyclase activating polypeptide 1 [K05262]
  STX1A (103563079): syntaxin 1A [K04560]
  SLC2A1 (103563236): solute carrier family 2 member 1 [K07299]
  ATF6B (103563297): activating transcription factor 6 beta [K09049]
  ADCY6 (103563634): adenylate cyclase 6 [K08046; EC 4.6.1.1]
  CACNA1C (103563810): voltage-dependent L-type calcium channel subunit alpha-1C isoform X1 [K04850]
  ADCY5 (103563830): adenylate cyclase 5 [K08045; EC 4.6.1.1]
  CREB3L2 (103564266): cAMP responsive element binding protein 3 like 2 [K09048]
  VAMP2 (103564286): vesicle associated membrane protein 2 [K13504]
  ITPR3 (103564724): inositol 1,4,5-trisphosphate receptor type 3 [K04960]
  GPR119 (103564820): G protein-coupled receptor 119 [K08424]
  CACNA1S (103565109): calcium voltage-gated channel subunit alpha1 S [K04857]
  ATF4 (103565289): activating transcription factor 4 [K04374]
  103565402: guanine nucleotide-binding protein G(s) subunit alpha [K04632]
  PRKACA (103565953): protein kinase cAMP-activated catalytic subunit alpha [K04345; EC 2.7.11.11]
  CREB3L1 (103566499): cAMP responsive element binding protein 3 like 1 [K09048]
  INS (103567614): insulin [K04526]
  ADCY8 (103567623): adenylate cyclase 8 [K08048; EC 4.6.1.1]

## Compounds on the reference map, across all species
ATP; Pyruvate; D-Glucose; Calcium cation; D-Glucose 6-phosphate; Fatty acid; Diacylglycerol; Potassium cation; 3',5'-Cyclic AMP; D-myo-Inositol 1,4,5-trisphosphate; Sodium cation; Acetylcholine

## Related pathways
  Citrate cycle (TCA cycle); Calcium signaling pathway
